Purine and Pyrimidine Biosynthesis in Salinibacter ruber DSM 13855 DSM 13855 M31
Subsystem of EMBL GEMs Salinibacter ruber DSM 13855 DSM 13855 M31, a genome-scale metabolic model of Salinibacter ruber DSM 13855 DSM 13855 M31. It holds 22 reactions and 23 genes.
The model file names no subsystems; reactions are grouped by the subsystem or pathway that their identifiers have in BiGG, VMH, KEGG or MetaCyc, so a group may be only a fragment of its pathway.

1. Adenylosuccinate synthase (ADSS), EC 6.3.4.4
   L-Aspartate + GTP + IMP => N6-(1,2-Dicarboxyethyl)-AMP + GDP + 2 H+ + Phosphate  (cytosol)
   Genes: YP_445940.1

2. Adenylsuccinate lyase (ADSL1r), EC 4.3.2.2
   N6-(1,2-Dicarboxyethyl)-AMP <=> AMP + Fumarate  (cytosol)
   Genes: YP_444531.1

3. Adenylosuccinate lyase (ADSL2r), EC 4.3.2.2
   (S)-2-[5-Amino-1-(5-phospho-D-ribosyl)imidazole-4-carboxamido]succinate <=> 5-Amino-1-(5-Phospho-D-ribosyl)imidazole-4-carboxamide + Fumarate  (cytosol)
   Genes: YP_444531.1

4. Phosphoribosylaminoimidazolecarboxamide formyltransferase (AICART), EC 2.1.2.3
   10-Formyltetrahydrofolate + 5-Amino-1-(5-Phospho-D-ribosyl)imidazole-4-carboxamide <=> 5-Formamido-1-(5-phospho-D-ribosyl)imidazole-4-carboxamide + 5,6,7,8-Tetrahydrofolate  (cytosol)
   Genes: YP_445759.1

5. IMP cyclohydrolase (IMPC), EC 3.5.4.10
   H2O + IMP <=> 5-Formamido-1-(5-phospho-D-ribosyl)imidazole-4-carboxamide  (cytosol)
   Genes: YP_445759.1

6. Phosphoribosylglycinamide formyltransferase (GARFT), EC 2.1.2.2
   10-Formyltetrahydrofolate + N1-(5-Phospho-D-ribosyl)glycinamide <=> N2-Formyl-N1-(5-phospho-D-ribosyl)glycinamide + H+ + 5,6,7,8-Tetrahydrofolate  (cytosol)
   Genes: YP_445758.1

7. Phosphoribosylformylglycinamidine synthase (PRFGS), EC 6.3.5.3
   ATP + N2-Formyl-N1-(5-phospho-D-ribosyl)glycinamide + L-Glutamine + H2O => ADP + 2-(Formamido)-N1-(5-phospho-D-ribosyl)acetamidine + L-Glutamate + H+ + Phosphate  (cytosol)
   Genes: YP_444664.1 or YP_446754.1

8. Phosphoribosylaminoimidazole synthase (PRAIS), EC 6.3.3.1
   ATP + 2-(Formamido)-N1-(5-phospho-D-ribosyl)acetamidine => ADP + 5-amino-1-(5-phospho-D-ribosyl)imidazole + 2 H+ + Phosphate  (cytosol)
   Genes: YP_445603.1

9. Aspartate carbamoyltransferase (ASPCT), EC 2.1.3.2
   L-Aspartate + Carbamoyl phosphate => N-Carbamoyl-L-aspartate + H+ + Phosphate  (cytosol)
   Genes: YP_445458.1

10. Dihydroorotase (DHORTS), EC 3.5.2.3
   (S)-Dihydroorotate + H2O <=> N-Carbamoyl-L-aspartate + H+  (cytosol)
   Genes: YP_446021.1 or YP_446303.1

11. CTP synthase (glutamine) (CTPS2), EC 6.3.4.2
   ATP + L-Glutamine + H2O + UTP => ADP + CTP + L-Glutamate + 2 H+ + Phosphate  (cytosol)
   Genes: YP_444693.1

12. Dihydoorotic acid dehydrogenase (quinone8) (DHORD2)
   (S)-Dihydroorotate + Ubiquinone-8 => Orotate + Ubiquinol-8  (cytosol)
   Genes: YP_446480.1

13. Orotate phosphoribosyltransferase (ORPT), EC 2.4.2.10
   Orotidine 5'-phosphate + Diphosphate <=> Orotate + 5-Phospho-alpha-D-ribose 1-diphosphate  (cytosol)
   Genes: YP_444913.1 or YP_445426.1

14. Glutamine phosphoribosyldiphosphate amidotransferase (GLUPRT), EC 2.4.2.14
   L-Glutamine + H2O + 5-Phospho-alpha-D-ribose 1-diphosphate => L-Glutamate + Diphosphate + 5-Phospho-beta-D-ribosylamine  (cytosol)
   Genes: YP_445031.1

15. Phosphoribosylglycinamide synthase (PRAGSr), EC 6.3.4.13
   ATP + Glycine + 5-Phospho-beta-D-ribosylamine <=> ADP + N1-(5-Phospho-D-ribosyl)glycinamide + H+ + Phosphate  (cytosol)
   Genes: YP_445974.1

16. Dihydroorotic acid (menaquinone-8) (DHORD5)
   (S)-Dihydroorotate + Menaquinone 8 => Menaquinol 8 + Orotate  (cytosol)
   Genes: YP_446480.1

17. Dihydoorotic acid dehydrogenase  irreversible (DHORDi), EC 1.3.99.11
   (S)-Dihydroorotate + O2 => Hydrogen peroxide + Orotate  (cytosol)
   Genes: YP_446480.1

18. IMP dehydrogenase (IMPD), EC 1.1.1.205
   H2O + IMP + NAD+ => H+ + NADH + Xanthosine 5'-phosphate  (cytosol)
   Genes: YP_444692.1 or YP_445619.1

19. GMP synthase (GMPS), EC 6.3.5.2
   ATP + Ammonium + Xanthosine 5'-phosphate => AMP + GMP + 2 H+ + Diphosphate  (cytosol)
   Genes: YP_444899.1 or YP_445107.1 or YP_446181.1

20. GMP synthase (GMPS2), EC 6.3.5.2
   ATP + L-Glutamine + H2O + Xanthosine 5'-phosphate => AMP + L-Glutamate + GMP + 2 H+ + Diphosphate  (cytosol)
   Genes: YP_444899.1 or YP_445107.1 or YP_446181.1

21. Orotidine-5'-phosphate decarboxylase (OMPDC), EC 4.1.1.23
   H+ + Orotidine 5'-phosphate => CO2 + UMP  (cytosol)
   Genes: YP_445852.1

22. Phosphoribosylaminoimidazolesuccinocarboxamide synthase (PRASCSi), EC 6.3.2.6
   5-amino-1-(5-phospho-D-ribosyl)imidazole-4-carboxylate + L-Aspartate + ATP => (S)-2-[5-Amino-1-(5-phospho-D-ribosyl)imidazole-4-carboxamido]succinate + ADP + H+ + Phosphate  (cytosol)
   Genes: YP_445636.1

Genes: YP_444531.1, YP_445940.1, YP_445759.1, YP_445458.1, YP_444693.1, YP_446480.1, YP_446021.1, YP_446303.1, YP_445758.1, YP_445031.1, YP_444899.1, YP_445107.1, YP_446181.1, YP_444692.1, YP_445619.1, YP_445852.1, YP_444913.1, YP_445426.1, YP_445974.1, YP_445603.1, YP_445636.1, YP_444664.1, YP_446754.1